Ribosome 30S subunit in Parviterribacteraceae bacterium J379

Genome GCA_024666565.1 (Actinomycetota); 16 of 21 orthologous groups present.

- RpsA, Ribosomal protein S1 (COG0539): LRS13_19270 (UUY02806.1, 470 aa)
- RpsB, Ribosomal protein S2 (COG0052): LRS13_16745 (UUY02345.1, 393 aa)
- RpsD, Ribosomal protein S4 or related protein (COG0522): LRS13_18470 (UUY06333.1, 209 aa), LRS13_23855 (UUY03667.1, 206 aa)
- RpsF, Ribosomal protein S6 (COG0360): LRS13_03565 (UUY04625.1, 131 aa)
- RpsG, Ribosomal protein S7 (COG0049): LRS13_24020 (UUY03694.1, 156 aa)
- RpsH, Ribosomal protein S8 (COG0096): LRS13_23920 (UUY03678.1, 136 aa)
- RpsI, Ribosomal protein S9 (COG0103): LRS13_21150 (UUY06353.1, 133 aa)
- RpsK, Ribosomal protein S11 (COG0100): LRS13_23860 (UUY03668.1, 131 aa)
- RpsL, Ribosomal protein S12 (COG0048): LRS13_24025 (UUY03695.1, 131 aa)
- RpsM, Ribosomal protein S13 (COG0099): LRS13_23865 (UUY03669.1, 126 aa)
- RpsN, Ribosomal protein S14 (COG0199): LRS13_23925 (UUY03679.1, 61 aa)
- RpsO, Ribosomal protein S15P/S13E (COG0184): LRS13_17530 (UUY02491.1, 89 aa)
- RpsQ, Ribosomal protein S17 (COG0186): LRS13_23945 (UUY06366.1, 77 aa)
- RpsR, Ribosomal protein S18 (COG0238): LRS13_03580 (UUY06389.1, 81 aa)
- RpsS, Ribosomal protein S19 (COG0185): LRS13_23970 (UUY03685.1, 90 aa)
- RpsT, Ribosomal protein S20 (COG0268): LRS13_20065 (UUY02957.1, 87 aa)
Not found in this genome: RpsC (COG0092), RpsE (COG0098), RpsJ (COG0051), RpsP (COG0228), RpsU (COG0828)
